Organism: Chlamydomonas reinhardtii
Source: MapMan bin assignment (MapMan 3, JGI v5.5)

Genes assigned to this bin (10):
CHLRE_01g012450v5 CHLRE_01g022100v5 CHLRE_02g099100v5 CHLRE_03g159200v5 CHLRE_06g280300v5 CHLRE_07g312900v5 CHLRE_08g364550v5 CHLRE_11g467609v5 CHLRE_12g533750v5 CHLRE_12g548100v5

MapMan bin: protein > degradation > ubiquitin > E3 > HECT
Identifier: 29.5.11.4.1
Parent bin: protein > degradation > ubiquitin > E3
